# Thiamine metabolism - Pseudomonas mediterranea
KEGG pathway pmed00730
Organism: Pseudomonas mediterranea (Prokaryotes > Bacteria > other Gammaproteobacteria > Pseudomonas)
Genes are placed on KEGG's reference pathway by orthology. The organism may not use every step.
Class: Metabolism > Metabolism of cofactors and vitamins

## Thiamine biosynthesis, prokaryotes, AIR (+ DXP/glycine) => TMP/TPP (module M00895, partly present)
Step 1: Sulfur-carrier protein => Adenylyl-[sulfur-carrier protein]. Reaction R07459. No gene is listed for this step.
Step 2: Adenylyl-[sulfur-carrier protein] => Thiocarboxy-[sulfur-carrier protein]. [Enzyme]-S-sulfanylcysteine + Adenylyl-[sulfur-carrier protein] + Reduced acceptor <=> AMP + Thiocarboxy-[sulfur-carrier protein] + [Enzyme]-cysteine + Acceptor (R07461, EC 2.8.1.4). Catalysed by tRNA uracil 4-sulfurtransferase: thiI (E3Z27_01740).
Step 3: New starting compound: Glycine => Iminoglycine. Glycine + Oxygen <=> Iminoglycine + Hydrogen peroxide (R07463, EC 1.4.3.19). Catalysed by glycine oxidase: thiO (E3Z27_24135).
Step 4: 1-Deoxy-D-xylulose 5-phosphate + Iminoglycine + Thiocarboxy-[sulfur-carrier protein] => 2-[(2R,5Z)-2-Carboxy-4-methylthiazol-5(2H)-ylidene]ethyl phosphate. 1-Deoxy-D-xylulose 5-phosphate + Iminoglycine + Thiocarboxy-[sulfur-carrier protein] <=> 2-[(2R,5Z)-2-Carboxy-4-methylthiazol-5(2H)-ylidene]ethyl phosphate + Sulfur-carrier protein + 2 H2O (R10247, EC 2.8.1.10). Catalysed by thiazole synthase: E3Z27_26655.
Step 5: 2-[(2R,5Z)-2-Carboxy-4-methylthiazol-5(2H)-ylidene]ethyl phosphate => 2-(2-Carboxy-4-methylthiazol-5-yl)ethyl phosphate. Reaction R09977. No gene is listed for this step.
Step 6: New starting compound: Aminoimidazole ribotide => 4-Amino-2-methyl-5-(phosphooxymethyl)pyrimidine. Aminoimidazole ribotide + S-Adenosyl-L-methionine <=> 4-Amino-2-methyl-5-(phosphooxymethyl)pyrimidine + 5'-Deoxyadenosine + L-Methionine + Formate + CO (R03472, EC 4.1.99.17). Catalysed by phosphomethylpyrimidine synthase: thiC (E3Z27_02525).
Step 7: 4-Amino-2-methyl-5-(phosphooxymethyl)pyrimidine => 4-Amino-5-hydroxymethyl-2-methylpyrimidine diphosphate. ATP + 4-Amino-2-methyl-5-(phosphooxymethyl)pyrimidine <=> ADP + 4-Amino-5-hydroxymethyl-2-methylpyrimidine diphosphate (R04509, EC 2.7.4.7). Catalysed by hydroxymethylpyrimidine/phosphomethylpyrimidine kinase: E3Z27_24605.
Step 8: 4-Amino-5-hydroxymethyl-2-methylpyrimidine diphosphate + 2-(2-Carboxy-4-methylthiazol-5-yl)ethyl phosphate => Thiamin monophosphate. 4-Amino-5-hydroxymethyl-2-methylpyrimidine diphosphate + 2-(2-Carboxy-4-methylthiazol-5-yl)ethyl phosphate <=> Thiamin monophosphate + Diphosphate + CO2 (R10712, EC 2.5.1.3). Catalysed by thiamine-phosphate pyrophosphorylase: E3Z27_24610.
Step 9: Thiamin monophosphate => Thiamin diphosphate. ATP + Thiamin monophosphate <=> ADP + Thiamin diphosphate (R00617, EC 2.7.4.16). Catalysed by thiamine-monophosphate kinase: thiL (E3Z27_25095).

## Thiamine salvage pathway, HMP/HET => TMP (module M00899, partly present)
Step 1: 5-(2-Hydroxyethyl)-4-methylthiazole => 4-Methyl-5-(2-phosphooxyethyl)thiazole. Reaction R04448. No gene is listed for this step.
Step 2: New starting compound: 4-Amino-5-hydroxymethyl-2-methylpyrimidine => 4-Amino-2-methyl-5-(phosphooxymethyl)pyrimidine. ATP + 4-Amino-5-hydroxymethyl-2-methylpyrimidine <=> ADP + 4-Amino-2-methyl-5-(phosphooxymethyl)pyrimidine (R03471, EC 2.7.1.49). Catalysed by hydroxymethylpyrimidine/phosphomethylpyrimidine kinase: E3Z27_24605.
Step 3: 4-Amino-2-methyl-5-(phosphooxymethyl)pyrimidine => 4-Amino-5-hydroxymethyl-2-methylpyrimidine diphosphate. Reaction R04509 (E3Z27_24605), as in step 7 of module M00895.
Step 4: 4-Amino-5-hydroxymethyl-2-methylpyrimidine diphosphate + 4-Methyl-5-(2-phosphooxyethyl)thiazole => Thiamin monophosphate. 4-Amino-5-hydroxymethyl-2-methylpyrimidine diphosphate + 4-Methyl-5-(2-phosphooxyethyl)thiazole <=> Diphosphate + Thiamin monophosphate (R03223, EC 2.5.1.3). Catalysed by thiamine-phosphate pyrophosphorylase: E3Z27_24610.

## Further reactions
- Thiamin diphosphate => Thiamin triphosphate. Thiamin diphosphate + ADP <=> Thiamin triphosphate + AMP (R11319, EC 2.7.4.3). Catalysed by adenylate kinase: E3Z27_05415.
- D-Glyceraldehyde 3-phosphate + Pyruvate => 1-Deoxy-D-xylulose 5-phosphate. Pyruvate + D-Glyceraldehyde 3-phosphate <=> 1-Deoxy-D-xylulose 5-phosphate + CO2 (R05636, EC 2.2.1.7). Catalysed by 1-deoxy-D-xylulose-5-phosphate synthase: E3Z27_25070.
- [Enzyme]-cysteine + L-Cysteine => [Enzyme]-S-sulfanylcysteine. [Enzyme]-cysteine + L-Cysteine <=> [Enzyme]-S-sulfanylcysteine + L-Alanine (R07460, EC 2.8.1.7). Catalysed by cysteine desulfurase: E3Z27_04920, E3Z27_19225.
